One subsystem of 78355.7 (emmamglass/ProbioticsAndWomensHealth), a genome-scale metabolic model of Streptomyces somaliensis: 22 reactions and 39 genes.
The model file names no subsystems; reactions are grouped by the subsystem or pathway that their identifiers have in BiGG, VMH, KEGG or MetaCyc, so a group may be only a fragment of its pathway.
Identifiers like sro:Sros_6151 are KEGG genes, often of other species, which seem to stand in for this genome's matching genes.

- (2R)-3-hydroxy-2-methylpropanoate + NAD <=> (2S)-2-methyl-3-oxopropanoate + NADH + H+ in the cytosol. 3-Hydroxy-2-methylpropanoate:NAD+ oxidoreductase (EC 1.1.1.31, 1.1.1.35), encoded by sro:Sros_6151 or wch:wcw_1274 or srn:A4G23_05010 or blut:EW640_11700.
- L-methylmalonyl-CoA <=> D-methylmalonyl-CoA in the cytosol. Methylmalonyl-Coa Epimerase (EC 5.1.99.1), encoded by sgu:SGLAU_23185.
- Isovaleryl-CoA + FAD <=> FADH2 + Dimethylacryloyl-CoA in the cytosol. Isovaleryl-Coa Dehydrogenase (EC 1.3.8.4, 1.3.99.10, 1.3.99.3), encoded by ngv:CDO52_13495 or srn:A4G23_01821 or boz:DBV39_08730 or rpa:RPA1709 or roa:Pd630_LPD07174 or rha:RHA1_ro10306.
- H2O + Dimethylacryloyl-CoA <=> 3-Hydroxyisovaleryl-CoA in the cytosol. Enoyl-Coa Hydratase, 3-Hydroxyisovaleryl-Coa Forming (EC 4.2.1.17), encoded by wch:wcw_1274 or srn:A4G23_05010 or srn:A4G23_02354 or dex:HWD60_13890 or cet:B8281_01265.
- ATP + H2CO3 + Dimethylacryloyl-CoA => 3-Methylglutaconyl-CoA + ADP + Phosphate + H+ in the cytosol. Beta-Methylcrotonyl-Coa Carboxylase (EC 6.4.1.4), encoded by srn:A4G23_01828.
- L-methylmalonyl-CoA <=> Succinyl-CoA in the cytosol. (R)-Methylmalonyl-Coa Coa-Carbonylmutase (EC 5.4.99.2), encoded by srn:A4G23_03998 or srn:A4G23_03551 or srn:A4G23_03471 or lis:LIL_20263.
- 2-Oxoglutarate + L-Valine <=> L-Glutamate + 3-Methyl-2-oxobutanoate in the cytosol. Valine Transaminase (EC 2.6.1.42, 2.6.1.6), encoded by alo:CRK57281 or srn:A4G23_00790 or srn:A4G23_04084 or sdv:BN159_6761.
- L-Isoleucine + 2-Oxoglutarate <=> L-Glutamate + 3MOP in the cytosol. Isoleucine Transaminase (EC 2.6.1.42), encoded by alo:CRK57281 or srn:A4G23_00790 or srn:A4G23_04084 or sdv:BN159_6761.
- L-Leucine + 2-Oxoglutarate <=> 4MOP + L-Glutamate in the cytosol. BRANCHED-CHAINAMINOTRANSFERLEU-RXN (EC 2.6.1.42, 2.6.1.6, 2.6.1.67), encoded by alo:CRK57281 or srn:A4G23_00790 or srn:A4G23_04084 or sdv:BN159_6761.
- 2-Oxoglutarate + L-3-Amino-isobutyrate <=> L-Glutamate + 3-Oxo-2-methylpropanoate in the cytosol. L-3-Amino-isobutanoate:2-oxoglutarate aminotransferase (EC 2.6.1.22), encoded by srn:A4G23_04212.
- 3-Oxo-2-methylpropanoate + H2O + NAD <=> Methylmalonate + NADH + 2 H+ in the cytosol. (S)-Methylmalonate semialdehyde:NAD+ oxidoreductase (EC 1.2.1.3), encoded by sma:SAVERM_2579 or nml:Namu_1348 or srn:A4G23_00950 or srn:A4G23_03586 or srn:A4G23_03090.
- L-Leucine + H2O + NAD <=> 4MOP + NADH + NH3 + H+ in the cytosol. L-leucine:NAD+ oxidoreductase(deaminating) (EC 1.4.1.9), encoded by ase:ACPL_4325.
- TPP + H+ + 4MOP <=> 3-Methyl-1-hydroxybutyl-TPP + CO2 in the cytosol. 3-methyl-2-oxobutanoate dehydrogenase, 4-Methyl-2-oxopentanoate transforming (EC 1.2.4.4), encoded by sta:STHERM_c19760.
- TPP + H+ + 3MOP <=> 2-Methyl-1-hydroxybutyl-TPP + CO2 in the cytosol. 3-methyl-2-oxobutanoate dehydrogenase, 3-Methyl-2-oxopentanoate transforming (EC 1.2.4.4), encoded by sta:STHERM_c19760.
- H2O + NAD + L-Valine <=> NADH + NH3 + H+ + 3-Methyl-2-oxobutanoate in the cytosol. L-Valine:NAD+ oxidoreductase(deaminating) (EC 1.4.1.-, 1.4.1.23, 1.4.1.9), encoded by ase:ACPL_4325.
- TPP + H+ + 3-Methyl-2-oxobutanoate <=> CO2 + 2-Methyl-1-hydroxypropyl-TPP in the cytosol. 3-methyl-2-oxobutanoate dehydrogenase (EC 1.2.4.4), encoded by sta:STHERM_c19760.
- 2-Methyl-1-hydroxypropyl-TPP + Lipoamide <=> TPP + S-(2-Methylpropionyl)-dihydrolipoamide in the cytosol. 3-methyl-2-oxobutanoate dehydrogenase, 2-Methyl-1-hydroxypropyl-ThPP transforming (EC 1.2.4.4), encoded by sta:STHERM_c19760.
- 2-methyl-3-hydroxy-butyryl-CoA + NAD <=> NADH + H+ + 2-Methylacetoacetyl-CoA in the cytosol. (2S,3S)-3-hydroxy-2-methylbutanoyl-CoA:NAD+ oxidoreductase (EC 1.1.1.178, 1.1.1.35), encoded by wch:wcw_1274 or srn:A4G23_05010.
- 2-Methylacetoacetyl-CoA + CoA <=> Acetyl-CoA + Propionyl-CoA in the cytosol. Acetyl-Coa C-Acyltransferase (EC 2.3.1.16, 2.3.1.9), encoded by actw:F7P10_31240 or slc:SL103_26170 or srn:A4G23_04639 or slk:SLUN_25810.
- Propionyl-CoA + H2CO3 + ATP => D-methylmalonyl-CoA + ADP + Phosphate + H+ in the cytosol. Propionyl-Coa Carboxylase (EC 6.4.1.3), encoded by srn:A4G23_03617 or srn:A4G23_01829 or srn:A4G23_03612 or afo:Afer_0231.
- Methacrylyl-CoA + H2O <=> (S)-3-Hydroxyisobutyryl-CoA in the cytosol. (S)-3-Hydroxyisobutyryl-CoA hydro-lyase (EC 4.2.1.17), encoded by wch:wcw_1274 or srn:A4G23_05010 or srn:A4G23_02354 or dex:HWD60_13890 or cet:B8281_01265.
- 2-methyl-3-hydroxy-butyryl-CoA <=> Tiglyl-CoA + H2O in the cytosol. Unsaturated Acyl-Coa Hydratase (EC 4.2.1.17), encoded by wch:wcw_1274 or srn:A4G23_05010 or srn:A4G23_02354 or dex:HWD60_13890 or cet:B8281_01265.

Subsystem: Valine, leucine and isoleucine degradation